Organism: Paenibacillus pectinilyticus. Proteins placed by automatic annotation (unreviewed entries).

Sub-pathway: spermidine from putrescine
Step 1 of 1: spermidine synthase (EC 2.5.1.16). Genes: speE (A8709_01360, A0A1C1A7C3)
  S-adenosyl 3-(methylsulfanyl)propylamine + putrescine = S-methyl-5'-thioadenosine + spermidine + H(+) [RHEA:12721]

Pathway: spermidine biosynthesis (amine and polyamine biosynthesis) in Paenibacillus pectinilyticus.
